1,4-dihydroxy-2-naphthoate biosynthesis in Mycobacteroides franklinii

Class: Quinol/quinone metabolism. Proteins placed by automatic annotation (unreviewed entries).

Sub-pathway: 1,4-dihydroxy-2-naphthoate from chorismate
Step 2 of 7: 2-succinyl-5-enolpyruvyl-6-hydroxy-3-cyclohexene-1-carboxylic-acid synthase (EC 2.2.1.9). Genes: menD (CCUG63697_02196, A0A4R8RBF0)
  isochorismate + 2-oxoglutarate + H(+) = 5-enolpyruvoyl-6-hydroxy-2-succinyl-cyclohex-3-ene-1-carboxylate + CO2 [RHEA:25593]
Step 4 of 7: o-succinylbenzoate synthase (EC 4.2.1.113). Genes: ykfB (CCUG63697_02198, A0A4R8R8C7)
  (1R,6R)-6-hydroxy-2-succinyl-cyclohexa-2,4-diene-1-carboxylate = 2-succinylbenzoate + H2O [RHEA:10196]
Step 6 of 7: 1,4-dihydroxy-2-naphthoyl-CoA synthase (EC 4.1.3.36). Genes: menB (CCUG63697_02208, A0A4R8R8D6)
  2-succinylbenzoyl-CoA + H(+) = 1,4-dihydroxy-2-naphthoyl-CoA + H2O [RHEA:26562]
